GDP-L-fucose biosynthesis via de novo pathway in Kocuria tytonis

Class: Nucleotide-sugar biosynthesis. Proteins placed by automatic annotation (unreviewed entries).

Sub-pathway: GDP-L-fucose from GDP-alpha-D-mannose
Step 2 of 2: GDP-L-fucose synthase (EC 1.1.1.271). Genes: fcl (C1C97_011890, A0A495A118)
  GDP-beta-L-fucose + NADP(+) = GDP-4-dehydro-alpha-D-rhamnose + NADPH + H(+) [RHEA:18885]
